Coenzyme F420 biosynthesis in Actinocatenispora sera

Class: Cofactor biosynthesis. Proteins placed by automatic annotation (unreviewed entries).

Member: phosphoenolpyruvate guanylyltransferase (EC 2.7.7.105). Genes: cofC (Asera_35250, A0A810L2H7)
  phosphoenolpyruvate + GTP + H(+) = enolpyruvoyl-2-diphospho-5'-guanosine + diphosphate [RHEA:30519]
